Organism: Raphanus sativus
Source: PlantRegMap
Method: promoter motif matches that lie in conserved elements or pass the FunTFBS conservation filter

Targets with a functional binding site (FunTFBS) (11):
Rsa1.0_00132.1_g00010.1, Rsa1.0_00199.1_g00036.1, Rsa1.0_00803.1_g00014.1, Rsa1.0_00920.1_g00023.1, Rsa1.0_00938.1_g00014.1, Rsa1.0_01187.1_g00003.1, Rsa1.0_01775.1_g00003.1, Rsa1.0_02443.1_g00004.1, Rsa1.0_02996.1_g00004.1, Rsa1.0_04640.1_g00001.1, Rsa1.0_06146.1_g00005.1

Targets with a motif in a conserved element (87):
Rsa1.0_00001.1_g00069.1, Rsa1.0_00002.1_g00050.1, Rsa1.0_00014.1_g00044.1, Rsa1.0_00016.1_g00030.1, Rsa1.0_00018.1_g00052.1, Rsa1.0_00019.1_g00026.1, Rsa1.0_00025.1_g00016.1, Rsa1.0_00028.1_g00032.1, Rsa1.0_00045.1_g00064.1, Rsa1.0_00068.1_g00024.1, Rsa1.0_00082.1_g00011.1, Rsa1.0_00097.1_g00033.1, Rsa1.0_00107.1_g00054.1, Rsa1.0_00143.1_g00014.1, Rsa1.0_00151.1_g00021.1, Rsa1.0_00152.1_g00023.1, Rsa1.0_00154.1_g00024.1, Rsa1.0_00158.1_g00001.1, Rsa1.0_00158.1_g00002.1, Rsa1.0_00160.1_g00031.1, Rsa1.0_00161.1_g00022.1, Rsa1.0_00178.1_g00011.1, Rsa1.0_00268.1_g00003.1, Rsa1.0_00268.1_g00004.1, Rsa1.0_00273.1_g00034.1,
Rsa1.0_00273.1_g00035.1, Rsa1.0_00278.1_g00001.1, Rsa1.0_00318.1_g00018.1, Rsa1.0_00327.1_g00007.1, Rsa1.0_00350.1_g00017.1, Rsa1.0_00359.1_g00016.1, Rsa1.0_00370.1_g00008.1, Rsa1.0_00378.1_g00007.1, Rsa1.0_00383.1_g00038.1, Rsa1.0_00464.1_g00015.1, Rsa1.0_00545.1_g00009.1, Rsa1.0_00545.1_g00010.1, Rsa1.0_00550.1_g00013.1, Rsa1.0_00550.1_g00014.1, Rsa1.0_00601.1_g00009.1, Rsa1.0_00601.1_g00012.1, Rsa1.0_00601.1_g00013.1, Rsa1.0_00706.1_g00007.1, Rsa1.0_00740.1_g00005.1, Rsa1.0_00789.1_g00009.1, Rsa1.0_00912.1_g00002.1, Rsa1.0_00999.1_g00001.1, Rsa1.0_01039.1_g00009.1, Rsa1.0_01114.1_g00004.1, Rsa1.0_01406.1_g00005.1,
Rsa1.0_01489.1_g00011.1, Rsa1.0_01493.1_g00002.1, Rsa1.0_01565.1_g00012.1, Rsa1.0_01578.1_g00006.1, Rsa1.0_01596.1_g00006.1, Rsa1.0_01717.1_g00006.1, Rsa1.0_02371.1_g00003.1, Rsa1.0_02431.1_g00005.1, Rsa1.0_02532.1_g00009.1, Rsa1.0_02717.1_g00005.1, Rsa1.0_02730.1_g00001.1, Rsa1.0_02785.1_g00005.1, Rsa1.0_02991.1_g00010.1, Rsa1.0_03521.1_g00009.1, Rsa1.0_03630.1_g00001.1, Rsa1.0_03810.1_g00002.1, Rsa1.0_03828.1_g00004.1, Rsa1.0_03831.1_g00006.1, Rsa1.0_03926.1_g00004.1, Rsa1.0_03926.1_g00005.1, Rsa1.0_03954.1_g00001.1, Rsa1.0_04225.1_g00003.1, Rsa1.0_04250.1_g00005.1, Rsa1.0_04282.1_g00001.1, Rsa1.0_04369.1_g00005.1,
Rsa1.0_04583.1_g00002.1, Rsa1.0_04651.1_g00002.1, Rsa1.0_04662.1_g00003.1, Rsa1.0_04764.1_g00001.1, Rsa1.0_04805.1_g00004.1, Rsa1.0_04805.1_g00005.1, Rsa1.0_04846.1_g00002.1, Rsa1.0_04852.1_g00006.1, Rsa1.0_05482.1_g00004.1, Rsa1.0_05517.1_g00002.1, Rsa1.0_06172.1_g00001.1, Rsa1.0_06725.1_g00002.1

Regulon: Rsa1.0_00092.1_g00036.1 targets
